# Vesicle trafficking > ER export trafficking > Coat protein II (COPII) coatomer machinery > coat protein recruiting > small GTPase (Sar1)

Organism: Cenchrus purpureus
Source: MapMan bin assignment (PLAZA 5.0)

Genes assigned to this bin (9):
GWHGAORA011676, GWHGAORA035145, GWHGAORA033150, GWHGAORA042350, GWHGAORA014112, GWHGAORA042247, GWHGAORA064285, GWHGAORA035070, GWHGAORA041814

Identifier: 22.1.1.2.1
Parent bin: Vesicle trafficking > ER export trafficking > Coat protein II (COPII) coatomer machinery > coat protein recruiting
